MapMan bin: Phytohormones > signalling peptides > CRP (cysteine-rich-peptide) category > RALF/RALFL family > CrRLK1L peptide receptor
Species: Arabidopsis thaliana
Database: MapMan bin assignment (Mercator4 X4, Ensembl Plants 39)
Identifier: 11.10.2.4.2
Parent bin: Phytohormones > signalling peptides > CRP (cysteine-rich-peptide) category > RALF/RALFL family

Genes assigned to this bin (10):
- AT5G61350 (Protein kinase superfamily protein)
- AT5G39000 (Malectin/receptor-like protein kinase family protein)
- ANX2 (Malectin/receptor-like protein kinase family protein)
- ANX1 (Malectin/receptor-like protein kinase family protein)
- AT2G21480 (Malectin/receptor-like protein kinase family protein)
- AT4G39110 (Malectin/receptor-like protein kinase family protein)
- AT5G38990 (Malectin/receptor-like protein kinase family protein)
- AT2G39360 (Protein kinase superfamily protein)
- AT2G23200 (Protein kinase superfamily protein)
- AT5G59700 (Protein kinase superfamily protein)
